Clusters of the STRING functional association network
Organism: Coffea canephora

Protein of unknown function DUF4336, and Sin3 complex: A0A068U179, A0A068U293, A0A068UTB2, A0A068UV91, A0A068V5J9
Mixed, incl. Non-specific lipid-transfer protein-like, and S-adenosyl-L-methionine transport: A0A068U039, A0A068US53, A0A068V6N5, A0A068V8S4, A0A068V8X3, A0A068VDT9
Major pollen allergen Lol pI, and Potato inhibitor I family: A0A068TV46, A0A068ULP6, A0A068ULY2, A0A068UUY2, A0A068VEP2
Vps55/LEPROT, and Late endosome to vacuole transport via multivesicular body sorting pathway: A0A068UCG9, A0A068UQE1, A0A068UWN1, A0A068UXF6, A0A068V8K9, A0A068VMS4
Mixed, incl. mRNA methylation, and Demethylase activity: A0A068TL00, A0A068TMP3, A0A068TN32, A0A068TP60, A0A068TQG2, A0A068TTS2, A0A068TUR4, A0A068TV07, A0A068TVS5, A0A068TXQ4, A0A068TXW6, A0A068U154, A0A068U188, A0A068U3H4, A0A068U424, A0A068U5X2, A0A068U7E3, A0A068UA40, A0A068UBP0, A0A068UC59, A0A068UCQ7, A0A068UD82, A0A068UH16, A0A068UH83, A0A068UHT5, A0A068UNL5, A0A068UNV6, A0A068UQ80, A0A068UQH5, A0A068UQK6, A0A068UU80, A0A068UUF2, A0A068UVF6, A0A068UYG2, A0A068V0L6, A0A068V184, A0A068V368, A0A068V3X4, A0A068V832, A0A068V837, A0A068V8H4, A0A068VBJ3, A0A068VD81, A0A068VEN9, A0A068VH26, A0A068VHX7
Mixed, incl. mRNA methylation, and YTH domain: A0A068TL00, A0A068TMP3, A0A068TN32, A0A068TP60, A0A068TQG2, A0A068TTS2, A0A068TUR4, A0A068TVS5, A0A068TXQ4, A0A068U154, A0A068U188, A0A068U3H4, A0A068U424, A0A068U5X2, A0A068U7E3, A0A068UA40, A0A068UBP0, A0A068UCQ7, A0A068UD82, A0A068UH16, A0A068UNL5, A0A068UNV6, A0A068UQ80, A0A068UQH5, A0A068UQK6, A0A068UU80, A0A068UUF2, A0A068UVF6, A0A068V0L6, A0A068V184, A0A068V368, A0A068V832, A0A068V837, A0A068V8H4, A0A068VBJ3, A0A068VEN9, A0A068VH26, A0A068VHX7
Mixed, incl. mRNA methylation, and YTH domain: A0A068TMP3, A0A068TP60, A0A068TTS2, A0A068TUR4, A0A068TVS5, A0A068U154, A0A068U188, A0A068U424, A0A068UD82, A0A068UH16, A0A068UNL5, A0A068UNV6, A0A068UQ80, A0A068UU80, A0A068UUF2, A0A068UVF6, A0A068V0L6, A0A068V184, A0A068V368, A0A068V837, A0A068V8H4, A0A068VHX7
mRNA methylation, and Oxidative RNA demethylation: A0A068TMP3, A0A068TP60, A0A068TUR4, A0A068U424, A0A068UD82, A0A068UH16, A0A068UNL5, A0A068UQ80, A0A068UVF6, A0A068V837, A0A068V8H4, A0A068VHX7
mRNA editing complex, and Regulation of cell adhesion: A0A068TUR4, A0A068UD82, A0A068UQ80, A0A068UVF6, A0A068V837, A0A068V8H4, A0A068VHX7
YTH domain, and Zinc finger: A0A068TTS2, A0A068TVS5, A0A068U188, A0A068UUF2, A0A068V368
Histone demethylation, and Putative transcription factor GTE, bromodomain: A0A068TN32, A0A068TQG2, A0A068TXQ4, A0A068U3H4, A0A068U5X2, A0A068U7E3, A0A068UA40, A0A068UBP0, A0A068UCQ7, A0A068UQH5, A0A068UQK6, A0A068V832, A0A068VBJ3
Mixed, incl. Putative transcription factor GTE, bromodomain, and Cupin-like domain 8: A0A068TN32, A0A068TXQ4, A0A068U3H4, A0A068UCQ7, A0A068UQH5, A0A068UQK6, A0A068VBJ3
Histone demethylation: A0A068TQG2, A0A068U5X2, A0A068U7E3, A0A068UA40, A0A068UBP0, A0A068V832
Mixed, incl. Oxidative RNA demethylation, and Positive regulation of organ growth: A0A068TV07, A0A068TXW6, A0A068UH83, A0A068UYG2, A0A068V3X4
Mixed, incl. Glycosyl hydrolase family 100, and Lipase, GDSL, active site: A0A068TKG3, A0A068TLG0, A0A068TLQ6, A0A068TLY6, A0A068TM85, A0A068TTN3, A0A068UJE4, A0A068UJX3, A0A068UN74, A0A068UQ73, A0A068V059, A0A068V3M5, A0A068V5K3, A0A068V693, A0A068VDH0, A0A068VEG9, A0A068VEK5, A0A068VIN4, A0A068VJL6, A0A068VK30, A0A068VM49
Mixed, incl. Glycosyl hydrolase family 100, and Adenylate cyclase-activating G protein-coupled receptor signaling pathway: A0A068TLG0, A0A068TLQ6, A0A068TLY6, A0A068UJE4, A0A068UJX3, A0A068UN74, A0A068V059, A0A068V3M5, A0A068V5K3, A0A068VM49
Glycosyl hydrolase family 100, and Adenylate cyclase-activating G protein-coupled receptor signaling pathway: A0A068TLG0, A0A068TLY6, A0A068UJE4, A0A068UJX3, A0A068VM49
Glycosyl hydrolase family 100, and GDSL lipase/esterase-like, plant: A0A068TLQ6, A0A068UN74, A0A068V059, A0A068V3M5, A0A068V5K3
NLI interacting factor-like phosphatase, and Gibberellin catabolic process: A0A068V693, A0A068VEG9, A0A068VEK5, A0A068VJL6, A0A068VK30
Mixed, incl. TMEM14 family, and Domain of unknown function DUF4149: A0A068TT12, A0A068TUP9, A0A068TW58, A0A068U3W6, A0A068U996, A0A068U9H6, A0A068UA80, A0A068UBR2, A0A068UDQ3, A0A068UFI1, A0A068UL84, A0A068UQK9, A0A068URS5, A0A068V0N0, A0A068V1T5, A0A068V1V1, A0A068V2B1, A0A068V4Y3, A0A068V8H0, A0A068VCH7, A0A068VCL9, A0A068VDQ5
Mostly uncharacterized, incl. Regulation of lipid transport, and DNL zinc finger: A0A068TT12, A0A068TUP9, A0A068TW58, A0A068U3W6, A0A068U996, A0A068UA80, A0A068UBR2, A0A068UFI1, A0A068URS5, A0A068V1T5, A0A068V1V1, A0A068VCH7, A0A068VDQ5
Mixed, incl. Regulation of lipid transport, and DNL zinc finger: A0A068TT12, A0A068TUP9, A0A068TW58, A0A068UA80, A0A068UFI1, A0A068V1V1
TMEM14 family, and Domain of unknown function DUF4149: A0A068U9H6, A0A068UDQ3, A0A068UL84, A0A068UQK9, A0A068V0N0, A0A068V4Y3, A0A068V8H0, A0A068VCL9
Secretory peroxidase, and Berberine/berberine-like: A0A068TMH3, A0A068TN12, A0A068TN94, A0A068TPF4, A0A068TYW8, A0A068U0C5, A0A068U2L6, A0A068U2Q0, A0A068U2U9, A0A068U4B2, A0A068U682, A0A068U6Y5, A0A068U986, A0A068UB69, A0A068UEI8, A0A068UGC3, A0A068UGE6, A0A068UHZ7, A0A068UIP7, A0A068UP04, A0A068UQJ8, A0A068URC9, A0A068USJ4, A0A068USL8, A0A068UTI8, A0A068UVZ0, A0A068UW25, A0A068UWB7, A0A068UWE2, A0A068UWE4, A0A068UWR8, A0A068V0K9, A0A068V211, A0A068V3U2, A0A068V3Z9, A0A068V4N1, A0A068V4W2, A0A068V5H6, A0A068V5V5, A0A068V754, A0A068V755, A0A068V7G2, A0A068V851, A0A068VAF5, A0A068VCV7, A0A068VDN9, A0A068VG26, A0A068VGN9, A0A068VGS5, A0A068VI24, A0A068VI44, A0A068VJA1, A0A068VJB1, A0A068VJR3, A0A068VLW5, A0A068VPH6
Mixed, incl. Gamma-tubulin complex, and Pentacotripeptide-repeat region of PRORP: A0A068TLI9, A0A068TP72, A0A068TQ66, A0A068TRM9, A0A068TT59, A0A068TUJ6, A0A068TUK7, A0A068TVB3, A0A068TWJ5, A0A068TX68, A0A068TXS7, A0A068U1A1, A0A068U1V2, A0A068U4B7, A0A068U6I9, A0A068U746, A0A068U7I7, A0A068U8W4, A0A068U951, A0A068U976, A0A068UAI9, A0A068UBP4, A0A068UEM4, A0A068UEN9, A0A068UES6, A0A068UFV8, A0A068UH23, A0A068UHK7, A0A068UHU8, A0A068UJ11, A0A068ULH3, A0A068UMD5, A0A068UMS0, A0A068UMY5, A0A068UNR9, A0A068UPN4, A0A068USH7, A0A068USS1, A0A068UTK5, A0A068UTM5, A0A068UWW2, A0A068UYN6, A0A068V0X9, A0A068V2I8, A0A068V586, A0A068V5K7, A0A068V5L0, A0A068V6G1, A0A068V6Z8, A0A068V809, A0A068V984, A0A068VAM5, A0A068VEQ0, A0A068VFQ2, A0A068VGK7, A0A068VHU4, A0A068VI19, A0A068VK06, A0A068VN93, A0A068VR66
Mixed, incl. Gamma-tubulin complex, and Pentacotripeptide-repeat region of PRORP: A0A068TLI9, A0A068TP72, A0A068TQ66, A0A068TRM9, A0A068TT59, A0A068TUJ6, A0A068TUK7, A0A068TX68, A0A068TXS7, A0A068U1A1, A0A068U1V2, A0A068U4B7, A0A068U6I9, A0A068U746, A0A068U7I7, A0A068U8W4, A0A068U951, A0A068U976, A0A068UAI9, A0A068UBP4, A0A068UEM4, A0A068UEN9, A0A068UES6, A0A068UFV8, A0A068UH23, A0A068UHK7, A0A068UHU8, A0A068UJ11, A0A068UMD5, A0A068UMY5, A0A068UNR9, A0A068UPN4, A0A068USH7, A0A068USS1, A0A068UTK5, A0A068UTM5, A0A068UWW2, A0A068UYN6, A0A068V0X9, A0A068V2I8, A0A068V586, A0A068V5K7, A0A068V5L0, A0A068V6G1, A0A068V6Z8, A0A068V809, A0A068V984, A0A068VAM5, A0A068VEQ0, A0A068VGK7, A0A068VHU4, A0A068VI19, A0A068VK06, A0A068VN93, A0A068VR66
Mixed, incl. Gamma-tubulin complex, and Pentacotripeptide-repeat region of PRORP: A0A068TP72, A0A068TQ66, A0A068TRM9, A0A068TT59, A0A068TUJ6, A0A068TX68, A0A068TXS7, A0A068U1A1, A0A068U1V2, A0A068U4B7, A0A068U6I9, A0A068U746, A0A068U7I7, A0A068U8W4, A0A068U951, A0A068U976, A0A068UAI9, A0A068UBP4, A0A068UEM4, A0A068UEN9, A0A068UES6, A0A068UFV8, A0A068UHK7, A0A068UHU8, A0A068UJ11, A0A068UMD5, A0A068UMY5, A0A068UNR9, A0A068UPN4, A0A068USH7, A0A068USS1, A0A068UTM5, A0A068UWW2, A0A068UYN6, A0A068V0X9, A0A068V2I8, A0A068V586, A0A068V5K7, A0A068V5L0, A0A068V6G1, A0A068V6Z8, A0A068V809, A0A068V984, A0A068VAM5, A0A068VEQ0, A0A068VGK7, A0A068VI19, A0A068VK06, A0A068VN93, A0A068VR66
Mixed, incl. Gamma-tubulin complex, and Pentacotripeptide-repeat region of PRORP: A0A068TP72, A0A068TQ66, A0A068TRM9, A0A068TT59, A0A068TUJ6, A0A068TXS7, A0A068U1A1, A0A068U4B7, A0A068U746, A0A068U7I7, A0A068U951, A0A068U976, A0A068UAI9, A0A068UBP4, A0A068UEM4, A0A068UEN9, A0A068UES6, A0A068UFV8, A0A068UHK7, A0A068UHU8, A0A068UJ11, A0A068UMD5, A0A068UMY5, A0A068UNR9, A0A068UPN4, A0A068USH7, A0A068USS1, A0A068UTM5, A0A068UWW2, A0A068UYN6, A0A068V0X9, A0A068V2I8, A0A068V586, A0A068V5K7, A0A068V5L0, A0A068V6G1, A0A068V6Z8, A0A068V984, A0A068VAM5, A0A068VEQ0, A0A068VGK7, A0A068VI19, A0A068VN93, A0A068VR66
Mixed, incl. Gamma-tubulin complex, and Pentacotripeptide-repeat region of PRORP: A0A068TQ66, A0A068TT59, A0A068TUJ6, A0A068TXS7, A0A068U1A1, A0A068U4B7, A0A068U7I7, A0A068U951, A0A068U976, A0A068UBP4, A0A068UEN9, A0A068UES6, A0A068UFV8, A0A068UHK7, A0A068UHU8, A0A068UJ11, A0A068UMY5, A0A068UNR9, A0A068UPN4, A0A068USH7, A0A068UWW2, A0A068UYN6, A0A068V2I8, A0A068V586, A0A068V5K7, A0A068V5L0, A0A068V6G1, A0A068V6Z8, A0A068V984, A0A068VAM5, A0A068VEQ0, A0A068VGK7, A0A068VI19, A0A068VN93, A0A068VR66
Gamma-tubulin complex, and Pentacotripeptide-repeat region of PRORP: A0A068TQ66, A0A068TT59, A0A068TUJ6, A0A068TXS7, A0A068U1A1, A0A068U4B7, A0A068U7I7, A0A068U951, A0A068UBP4, A0A068UEN9, A0A068UES6, A0A068UFV8, A0A068UHK7, A0A068UHU8, A0A068UJ11, A0A068UNR9, A0A068UPN4, A0A068UWW2, A0A068UYN6, A0A068V2I8, A0A068V586, A0A068V5K7, A0A068V6Z8, A0A068V984, A0A068VAM5, A0A068VEQ0, A0A068VGK7, A0A068VI19, A0A068VN93, A0A068VR66
Mixed, incl. Gamma-tubulin complex, and RNA stabilization: A0A068TQ66, A0A068TT59, A0A068TUJ6, A0A068TXS7, A0A068U1A1, A0A068U4B7, A0A068U7I7, A0A068U951, A0A068UEN9, A0A068UES6, A0A068UFV8, A0A068UHU8, A0A068UJ11, A0A068UNR9, A0A068UYN6, A0A068V2I8, A0A068V586, A0A068V5K7, A0A068V6Z8, A0A068V984, A0A068VEQ0, A0A068VGK7, A0A068VI19, A0A068VN93, A0A068VR66
Gamma-tubulin complex, and RNA stabilization: A0A068TQ66, A0A068TT59, A0A068TUJ6, A0A068TXS7, A0A068U4B7, A0A068U7I7, A0A068U951, A0A068UEN9, A0A068UFV8, A0A068UHU8, A0A068UJ11, A0A068UNR9, A0A068V2I8, A0A068V586, A0A068V5K7, A0A068V984, A0A068VGK7, A0A068VI19, A0A068VN93, A0A068VR66
Secretory peroxidase, and FAD linked oxidase, N-terminal: A0A068TMH3, A0A068TN12, A0A068TN94, A0A068TPF4, A0A068TYW8, A0A068U0C5, A0A068U2L6, A0A068U2Q0, A0A068U2U9, A0A068U682, A0A068U6Y5, A0A068U986, A0A068UB69, A0A068UEI8, A0A068UGC3, A0A068UGE6, A0A068UHZ7, A0A068UP04, A0A068UQJ8, A0A068URC9, A0A068USJ4, A0A068USL8, A0A068UTI8, A0A068UVZ0, A0A068UW25, A0A068UWB7, A0A068UWE2, A0A068V0K9, A0A068V211, A0A068V3U2, A0A068V3Z9, A0A068V4N1, A0A068V5H6, A0A068V5V5, A0A068V754, A0A068V755, A0A068V7G2, A0A068V851, A0A068VAF5, A0A068VCV7, A0A068VDN9, A0A068VG26, A0A068VGN9, A0A068VGS5, A0A068VI24, A0A068VI44, A0A068VJA1, A0A068VJB1, A0A068VJR3, A0A068VLW5, A0A068VPH6
Gamma-tubulin complex, and Kinetochore microtubule: A0A068TQ66, A0A068TT59, A0A068TUJ6, A0A068TXS7, A0A068U4B7, A0A068U951, A0A068UJ11, A0A068UNR9, A0A068V2I8, A0A068V586, A0A068V984, A0A068VGK7, A0A068VI19, A0A068VN93, A0A068VR66
Gamma-tubulin complex: A0A068TXS7, A0A068U951, A0A068UJ11, A0A068UNR9, A0A068V586, A0A068V984, A0A068VGK7, A0A068VI19, A0A068VN93, A0A068VR66
Gamma-tubulin complex: A0A068U951, A0A068UNR9, A0A068V586, A0A068V984, A0A068VI19
Secretory peroxidase, and Berberine/berberine-like: A0A068TMH3, A0A068TN12, A0A068TN94, A0A068TPF4, A0A068TYW8, A0A068U0C5, A0A068U2L6, A0A068U2Q0, A0A068U2U9, A0A068U682, A0A068U6Y5, A0A068U986, A0A068UB69, A0A068UEI8, A0A068UGE6, A0A068UHZ7, A0A068UP04, A0A068UQJ8, A0A068URC9, A0A068USJ4, A0A068UTI8, A0A068UVZ0, A0A068UW25, A0A068UWE2, A0A068V0K9, A0A068V211, A0A068V3U2, A0A068V3Z9, A0A068V4N1, A0A068V5H6, A0A068V5V5, A0A068V754, A0A068V755, A0A068V851, A0A068VAF5, A0A068VCV7, A0A068VDN9, A0A068VG26, A0A068VGN9, A0A068VGS5, A0A068VI24, A0A068VI44, A0A068VJA1, A0A068VJB1, A0A068VJR3, A0A068VLW5
Hydrogen peroxide, and Berberine/berberine-like: A0A068TMH3, A0A068TN12, A0A068TN94, A0A068TPF4, A0A068TYW8, A0A068U0C5, A0A068U2L6, A0A068U2Q0, A0A068U2U9, A0A068U682, A0A068U6Y5, A0A068U986, A0A068UB69, A0A068UEI8, A0A068UHZ7, A0A068UP04, A0A068URC9, A0A068USJ4, A0A068UTI8, A0A068UVZ0, A0A068UW25, A0A068UWE2, A0A068V211, A0A068V3U2, A0A068V3Z9, A0A068V4N1, A0A068V5H6, A0A068V5V5, A0A068V754, A0A068V755, A0A068V851, A0A068VAF5, A0A068VCV7, A0A068VDN9, A0A068VG26, A0A068VGN9, A0A068VGS5, A0A068VI44, A0A068VJB1, A0A068VJR3, A0A068VLW5
Hydrogen peroxide, and Berberine/berberine-like: A0A068TMH3, A0A068TN12, A0A068TN94, A0A068TPF4, A0A068TYW8, A0A068U0C5, A0A068U2L6, A0A068U2Q0, A0A068U2U9, A0A068U682, A0A068U6Y5, A0A068UB69, A0A068UEI8, A0A068UHZ7, A0A068UP04, A0A068URC9, A0A068USJ4, A0A068UTI8, A0A068UVZ0, A0A068UW25, A0A068UWE2, A0A068V211, A0A068V3U2, A0A068V3Z9, A0A068V4N1, A0A068V5H6, A0A068V5V5, A0A068V755, A0A068V851, A0A068VAF5, A0A068VCV7, A0A068VDN9, A0A068VG26, A0A068VGS5, A0A068VJB1, A0A068VJR3
Mixed, incl. Mitochondrial mRNA processing, and Pentacotripeptide-repeat region of PRORP: A0A068TRM9, A0A068U746, A0A068UAI9, A0A068UMD5, A0A068UTM5
